EMBL GEMs Kyrpidia tusciae DSM 2912: genome-scale metabolic model of Kyrpidia tusciae DSM 2912
Built automatically with CarveMe from the RefSeq genome (Machado et al. 2018, PMID 30192979).

The model has 1514 reactions, 1079 metabolites and 716 genes. Metabolites by compartment: cytosol 760, periplasm 173, extracellular space 146.
The model file names no subsystems; reactions are grouped by the subsystem or pathway that their identifiers have in BiGG, VMH, KEGG or MetaCyc, so a group may be only a fragment of its pathway.

Subsystems (reactions, genes):
- Exchange and demand reactions: 146, 0
- Glycerophospholipid metabolism: 122, 13
- Cell Envelope Biosynthesis: 110, 45
- Transport, Inner Membrane: 109, 45
- Cofactor and Prosthetic Group Biosynthesis: 107, 91
- Nucleotide Salvage Pathway: 82, 47
- Alternate Carbon Metabolism: 73, 61
- Transport, Outer Membrane Porin: 72, 1
- Transport: 61, 63
- Membrane Lipid Metabolism: 51, 39
- Arginine and proline metabolism: 35, 38
- Transport, extracellular: 29, 13
- Reactions with no subsystem: 23, 17
- Inorganic Ion Transport and Metabolism: 23, 12
- Tyrosine, Tryptophan, and Phenylalanine Metabolism: 21, 23
- Valine, leucine, and isoleucine metabolism: 20, 18
- Glycolysis / Gluconeogenesis: 20, 25
- Purine and Pyrimidine Biosynthesis: 19, 19
- Amino acids and related molecules: 16, 15
- Murein Recycling: 14, 10
- Threonine and Lysine Metabolism: 13, 15
- Histidine metabolism: 13, 12
- Transport, Outer Membrane: 12, 1
- Cysteine Metabolism: 12, 14
- Methionine Metabolism: 11, 6
- Oxidative Phosphorylation: 11, 16
- Murein Biosynthesis: 11, 4
- Aromatic Compound degradation: 10, 4
- Citric Acid Cycle: 10, 16
- Pentose phosphate pathway: 9, 7
- Folate Metabolism: 9, 9
- 4 hydroxyphenylacetate catabolism: 8, 8
- Pyruvate metabolism: 8, 11
- Alanine and Aspartate Metabolism: 8, 8
- Nitrogen metabolism: 8, 6
- Glycine and Serine Metabolism: 8, 12
- Vitamins and Cofactor Biosynthesis: 7, 5
- Carbohydrates and related molecules: 7, 6
- Anaplerotic Reactions: 7, 9
- Aromatic Compounds Degradation, Toluene Pathway: 6, 4
- Lipids: 6, 7
- Nucleotide Metabolism: 6, 5
- Lysine metabolism: 5, 3
- Valine, leucine and isoleucine degradation: 5, 5
- Nucleotides and nucleic acids: 4, 7
- Amino Acid Metabolism: 4, 6
- Sulfur metabolism: 4, 2
- Membrane bioenergetics: 4, 7
- Pyrimidine metabolism: 4, 3
- Fatty Acid Metabolism: 4, 1
- Energy Metabolism: 4, 6
- Phosphate and sulfur: 4, 2
- Glutamate metabolism: 4, 6
- Glyoxylate Metabolism: 4, 2
- Central Metabolism: 4, 6
- NAD Metabolism: 4, 2
- Fatty Acid Degradation: 3, 8
- Lysine biosynthesis: 3, 2
- Methylglyoxal Metabolism: 3, 4
- Fatty acid activation: 3, 3
- Fructose and mannose metabolism: 3, 4
- Glyoxylate and dicarboxylate metabolism: 3, 7
- Mannan Metabolism: 3, 1
- TCA cycle: 3, 5
- Glycolysis: 2, 1
- PHAs Metabolism: 2, 1
- Propanoate metabolism: 2, 4
- Nucleotides: 2, 2
- Coenzymes and prosthetic groups: 2, 2
- Glycerolipid metabolism: 2, 3
- 1 2 Propanediol Catabolism: 2, 1
- Glycine, serine and threonine metabolism: 2, 1
- Butanoate metabolism: 2, 2
- Other Amino Acid Metabolism: 2, 1
- Putative Transporters: 2, 1
- cyanophycin metabolism: 2, 2
- Purine metabolism: 2, 1
- Folate biosynthesis: 2, 3
- Pyrimidine catabolism: 2, 1
- Riboflavin metabolism: 2, 2
- Photosynthesis: 2, 1
- Calvin cycle/Pentose phosphate pathway: 2, 1
- Tyrosine metabolism: 2, 4
- Biomass and maintenance functions: 2, 3
- Gluconeogenesis: 2, 0
- Glycogen and sucrose metabolism: 2, 1
- Benzoate degradation: 1, 2
- Urea cycle and metabolism of amino groups: 1, 1
- Aminosugars metabolism: 1, 1
- Alternate Carbon, Butanediol Metabolism: 1, 3
- Pyruvate Met: 1, 1
- IMP Biosynthesis: 1, 1
- Stickland Reaction: 1, 0
- Redox Metabolism: 1, 2
- beta-Alanine metabolism: 1, 0
- Alternate Carbon and Nitrogen source, Amines and Polyamines Metabolism: 1, 1
- Methane metabolism: 1, 2
- Respiratory chain: 1, 0
- Galactose metabolism: 1, 1
- One carbon pool by folate: 1, 1
- Terpenoid backbone biosynthesis: 1, 3
- Glycine, serine, alanine, and threonine metabolism: 1, 1
- Inositol Metabolism: 1, 1
- Nicotinate and nicotinamide metabolism: 1, 1
- Other: 1, 0
- Nitrite metabolism: 1, 1
- Respiration: 1, 1
- Raffinose Metabolism: 1, 1
- Carbon fixation: 1, 2
- Pentose and glucuronate interconversions: 1, 0
- Secondary transporters: 1, 0
- Cofactor Metabolism: 1, 1
- Alanine, aspartate and glutamate metabolism: 1, 0
- Oxidoreduction of electron transfer metabolites: 1, 1
- FUM transport: 1, 0
- Sulfur Cysteine and methionine metabolism: 1, 1
- Lipopolysaccharide biosynthesis: 1, 1
- Cofactor and Prosthetic Group Metabolism: 1, 3
- ATP-driven transport: 1, 5
- Tryptophan metabolism: 1, 1
- UREA CYCLE: 1, 0

Biomass reaction Biomass reaction: 0.000215957 10-Formyltetrahydrofolate + 0.497466 L-Alanine + 0.000215957 S-Adenosyl-L-methionine + 0.286451 L-Arginine + 0.233442 L-Asparagine + 0.233442 L-Aspartate + 52.4155 ATP + 0.00504062 Calcium + 0.00504062 Chloride + 0.000557809 Coenzyme A + 9.68419e-05 Co2+ + 0.129292 CTP + 0.000686609 Cu2+ + 0.0886878 L-Cysteine + 0.0253397 DATP + 0.0261638 DCTP + 0.0261638 DGTP + 0.0253397 DTTP + 0.000215957 Flavin adenine dinucleotide oxidized + 0.00650293 Fe2+ + 0.00756142 Fe3+ + 0.254849 L-Glutamine + 0.254849 L-Glutamate + 0.59329 Glycine + 0.208303 GTP + 47.0666 H2O + 0.0917461 L-Histidine + 0.281354 L-Isoleucine + 0.189029 Potassium + 0.436303 L-Leucine + 0.332324 L-Lysine + 0.148832 L-Methionine + 0.00840103 Magnesium + 0.000215957 5,10-Methylenetetrahydrofolate + 0.000669178 Mn2+ + 9.68419e-05 Menaquinol 8 + 0.00177318 Nicotinamide adenine dinucleotide + 0.000432883 Nicotinamide adenine dinucleotide phosphate + 0.179414 L-Phenylalanine + 0.214074 L-Proline + 0.000215957 Pyridoxal 5'-phosphate + 0.000215957 Riboflavin + 0.208977 L-Serine + 0.004201 Sulfate + 0.000215957 5,6,7,8-Tetrahydrofolate + 0.000215957 Thiamine diphosphate + 0.245675 L-Threonine + 0.0550478 L-Tryptophan + 0.133541 L-Tyrosine + 0.0968419 Undecaprenyl-diphospho-N-acetylmuramoyl-(N-acetylglucosamine)-L-ala-D-glu-meso-2,6-diaminopimeloyl-D-ala-D-ala + 0.139553 UTP + 0.409798 L-Valine + 0.000330231 Zinc => 52.2462 ADP + 52.2462 H+ + 52.242 Phosphate + 0.749462 Diphosphate